Organism: Actinacidiphila guanduensis. Proteins placed by automatic annotation (unreviewed entries).

Other members. Genes: SAMN05216259_12241 (A0A1H0RI97)

Pathway: phytoene biosynthesis (carotenoid biosynthesis) in Actinacidiphila guanduensis.
